A KEGG organism pathway
Organism: Candidatus Nanopelagicus limnae (Prokaryotes > Bacteria > Actinomycetota > Nanopelagicus)
The steps and any description are KEGG's general ones. This genome's genes are matched to them by orthology.

[Reaction sequence 1]
Step 1: IMP => N6-(1,2-Dicarboxyethyl)-AMP. GTP + IMP + L-Aspartate <=> GDP + Orthophosphate + N6-(1,2-Dicarboxyethyl)-AMP (R01135, EC 6.3.4.4). Catalysed by adenylosuccinate synthase: B1s21122_05965.
Step 2: N6-(1,2-Dicarboxyethyl)-AMP => AMP. N6-(1,2-Dicarboxyethyl)-AMP <=> Fumarate + AMP (R01083, EC 4.3.2.2). Catalysed by adenylosuccinate lyase: B1s21122_05960.
Step 3: AMP <=> ADP. ATP + AMP <=> 2 ADP (R00127, EC 2.7.4.3). Catalysed by adenylate kinase: B1s21122_00925.
Step 4: ADP <=> ATP. ATP + NDP <=> ADP + Nucleoside triphosphate (R00331, EC 2.7.4.6). Catalysed by nucleoside-diphosphate kinase: B1s21122_04635.

[Reaction sequence 2]
Step 1: ADP => dADP. dADP + Thioredoxin disulfide + H2O <=> Thioredoxin + ADP (R02017, EC 1.17.4.1). Catalysed by ribonucleoside-diphosphate reductase alpha chain: B1s21122_02355.
Step 2: dADP <=> dATP. ATP + dADP <=> ADP + dATP (R01137, EC 2.7.4.6). Catalysed by nucleoside-diphosphate kinase: B1s21122_04635.
Step 3: New starting compound: GDP => dGDP. dGDP + Thioredoxin disulfide + H2O <=> GDP + Thioredoxin (R02019, EC 1.17.4.1). Catalysed by ribonucleoside-diphosphate reductase alpha chain: B1s21122_02355.
Step 4: dGDP <=> dGTP. ATP + dGDP <=> ADP + dGTP (R01857, EC 2.7.4.6). Catalysed by nucleoside-diphosphate kinase: B1s21122_04635.
Step 5: New starting compound: CDP => dCDP. dCDP + Thioredoxin disulfide + H2O <=> Thioredoxin + CDP (R02024, EC 1.17.4.1). Catalysed by ribonucleoside-diphosphate reductase alpha chain: B1s21122_02355.
Step 6: dCDP => dCTP. ATP + dCDP <=> ADP + dCTP (R02326, EC 2.7.4.6). Catalysed by nucleoside-diphosphate kinase: B1s21122_04635.
Step 7: New starting compound: UDP => dUDP. dUDP + Thioredoxin disulfide + H2O <=> Thioredoxin + UDP (R02018, EC 1.17.4.1). Catalysed by ribonucleoside-diphosphate reductase alpha chain: B1s21122_02355.
Step 8: dUDP => dUTP. ATP + dUDP <=> ADP + dUTP (R02331, EC 2.7.4.6). Catalysed by nucleoside-diphosphate kinase: B1s21122_04635.

[Reaction sequence 3 (genes listed for only part of it)]
Step 1: IMP => Xanthosine 5'-phosphate. IMP + NAD+ + H2O <=> Xanthosine 5'-phosphate + NADH + H+ (R01130, EC 1.1.1.205). Catalysed by IMP dehydrogenase: B1s21122_01060.
Step 2: Xanthosine 5'-phosphate => GMP. Reaction R01230 or R01231. No gene is listed for this step.
Step 3: GMP <=> GDP. ATP + GMP <=> ADP + GDP (R00332, EC 2.7.4.8). Catalysed by guanylate kinase: B1s21122_03160.
Step 4: GDP <=> GTP. ATP + GDP <=> ADP + GTP (R00330, EC 2.7.4.6). Catalysed by nucleoside-diphosphate kinase: B1s21122_04635.

[Further reactions]
Aminoimidazole ribotide => 5-Carboxyamino-1-(5-phospho-D-ribosyl)imidazole. ATP + Aminoimidazole ribotide + HCO3- <=> ADP + Orthophosphate + 5-Carboxyamino-1-(5-phospho-D-ribosyl)imidazole (R07404, EC 6.3.4.18). Catalysed by 5-(carboxyamino)imidazole ribonucleotide synthase: B1s21122_01200.
1-(5'-Phosphoribosyl)-5-amino-4-(N-succinocarboxamide)-imidazole <=> 1-(5'-Phosphoribosyl)-5-amino-4-imidazolecarboxamide. 1-(5'-Phosphoribosyl)-5-amino-4-(N-succinocarboxamide)-imidazole <=> Fumarate + 1-(5'-Phosphoribosyl)-5-amino-4-imidazolecarboxamide (R04559, EC 4.3.2.2). Catalysed by adenylosuccinate lyase: B1s21122_05960.
Adenosine => Inosine. Adenosine + H2O <=> Inosine + Ammonia (R01560, EC 3.5.4.4). Catalysed by adenosine deaminase: B1s21122_01165; purine-nucleoside/S-methyl-5'-thioadenosine phosphorylase / adenosine deaminase: B1s21122_03790.
Inosine <=> Hypoxanthine. Inosine + Orthophosphate <=> Hypoxanthine + alpha-D-Ribose 1-phosphate (R01863, EC 2.4.2.1). Catalysed by purine-nucleoside phosphorylase: B1s21122_01190; purine-nucleoside/S-methyl-5'-thioadenosine phosphorylase / adenosine deaminase: B1s21122_03790.
Guanosine <=> Guanine. Guanosine + Orthophosphate <=> Guanine + alpha-D-Ribose 1-phosphate (R02147, EC 2.4.2.1). Catalysed by purine-nucleoside phosphorylase: B1s21122_01190; purine-nucleoside/S-methyl-5'-thioadenosine phosphorylase / adenosine deaminase: B1s21122_03790.
D-Ribose 5-phosphate => 5-Phospho-alpha-D-ribose 1-diphosphate. ATP + D-Ribose 5-phosphate <=> AMP + 5-Phospho-alpha-D-ribose 1-diphosphate (R01049, EC 2.7.6.1). Catalysed by ribose-phosphate pyrophosphokinase: B1s21122_05530.
1-(5'-Phosphoribosyl)-5-amino-4-imidazolecarboxamide <=> 5-Amino-4-imidazolecarboxyamide. 1-(5'-Phosphoribosyl)-5-amino-4-imidazolecarboxamide + Diphosphate <=> 5-Amino-4-imidazolecarboxyamide + 5-Phospho-alpha-D-ribose 1-diphosphate (R04378, EC 2.4.2.7). Catalysed by adenine phosphoribosyltransferase: B1s21122_03250.
Hypoxanthine => IMP. IMP + Diphosphate <=> Hypoxanthine + 5-Phospho-alpha-D-ribose 1-diphosphate (R01132, EC 2.4.2.8). Catalysed by hypoxanthine phosphoribosyltransferase: hpt (B1s21122_00425).
Adenine <=> Deoxyadenosine. Deoxyadenosine + Orthophosphate <=> Adenine + 2-Deoxy-D-ribose 1-phosphate (R02557, EC 2.4.2.1). Catalysed by purine-nucleoside phosphorylase: B1s21122_01190.
dAMP <=> dADP. ATP + dAMP <=> ADP + dADP (R01547, EC 2.7.4.3). Catalysed by adenylate kinase: B1s21122_00925.
Deoxyadenosine => Deoxyinosine. Deoxyadenosine + H2O <=> Deoxyinosine + Ammonia (R02556, EC 3.5.4.4). Catalysed by adenosine deaminase: B1s21122_01165.
Deoxyinosine <=> Hypoxanthine. Deoxyinosine + Orthophosphate <=> Hypoxanthine + 2-Deoxy-D-ribose 1-phosphate (R02748, EC 2.4.2.1). Catalysed by purine-nucleoside phosphorylase: B1s21122_01190.
AMP <=> Adenine. AMP + Diphosphate <=> Adenine + 5-Phospho-alpha-D-ribose 1-diphosphate (R00190, EC 2.4.2.7). Catalysed by adenine phosphoribosyltransferase: B1s21122_03250.
Adenosine <=> AMP. ATP + Adenosine <=> ADP + AMP (R00185, EC 2.7.1.20). Catalysed by adenosine kinase: B1s21122_02740.
Adenosine <=> Adenine. Adenosine + Orthophosphate <=> Adenine + alpha-D-Ribose 1-phosphate (R01561, EC 2.4.2.1). Catalysed by purine-nucleoside phosphorylase: B1s21122_01190; purine-nucleoside/S-methyl-5'-thioadenosine phosphorylase / adenosine deaminase: B1s21122_03790.
Xanthine => Xanthosine 5'-phosphate. Xanthosine 5'-phosphate + Diphosphate <=> Xanthine + 5-Phospho-alpha-D-ribose 1-diphosphate (R02142, EC 2.4.2.8). Catalysed by hypoxanthine phosphoribosyltransferase: hpt.
Xanthosine <=> Xanthine. Xanthosine + Orthophosphate <=> Xanthine + alpha-D-Ribose 1-phosphate (R02297, EC 2.4.2.1). Catalysed by purine-nucleoside phosphorylase: B1s21122_01190.
ADP => P1,P4-Bis(5'-adenosyl)tetraphosphate. ADP + ATP <=> Orthophosphate + P1,P4-Bis(5'-adenosyl)tetraphosphate (R00126, EC 2.7.7.53). Catalysed by ATP adenylyltransferase: B1s21122_02955.
GMP => IMP. IMP + Ammonia + NADP+ <=> GMP + NADPH + H+ (R01134, EC 1.7.1.7). Catalysed by GMP reductase: B1s21122_00370.
Guanine => GMP. GMP + Diphosphate <=> Guanine + 5-Phospho-alpha-D-ribose 1-diphosphate (R01229, EC 2.4.2.8). Catalysed by hypoxanthine phosphoribosyltransferase: hpt.
dGTP => dGMP. dGTP + H2O <=> dGMP + Diphosphate (R01855, EC 3.6.1.-). Catalysed by XTP/dITP diphosphohydrolase: rdgB (B1s21122_05160).
dGMP <=> dGDP. ATP + dGMP <=> ADP + dGDP (R02090, EC 2.7.4.8). Catalysed by guanylate kinase: B1s21122_03160.
N6-Succino-2-amino-2'-deoxyadenylate => dZMP. N6-Succino-2-amino-2'-deoxyadenylate <=> dZMP + Fumarate (R12851, EC 4.3.2.2). Catalysed by adenylosuccinate lyase: B1s21122_05960.
dZMP => dZDP. dZMP + ATP <=> dZDP + ADP (R12852, EC 2.7.4.8). Catalysed by guanylate kinase: B1s21122_03160.
dZDP => dZTP. dZDP + ATP <=> dZTP + ADP (R12853, EC 2.7.4.6). Catalysed by nucleoside-diphosphate kinase: B1s21122_04635.
Deoxyguanosine <=> Guanine. Deoxyguanosine + Orthophosphate <=> Guanine + 2-Deoxy-D-ribose 1-phosphate (R01969, EC 2.4.2.1). Catalysed by purine-nucleoside phosphorylase: B1s21122_01190.
dGTP => Deoxyguanosine. dGTP + H2O <=> Deoxyguanosine + Triphosphate (R01856, EC 3.1.5.1). Catalysed by dGTPase: B1s21122_01820.
GTP => Guanosine 3'-diphosphate 5'-triphosphate. ATP + GTP <=> AMP + Guanosine 3'-diphosphate 5'-triphosphate (R00429, EC 2.7.6.5). Catalysed by GTP diphosphokinase / guanosine-3',5'-bis(diphosphate) 3'-diphosphatase: B1s21122_03030.
Guanosine 3'-diphosphate 5'-triphosphate <=> Guanosine 3',5'-bis(diphosphate). Guanosine 3'-diphosphate 5'-triphosphate + H2O <=> Guanosine 3',5'-bis(diphosphate) + Orthophosphate (R03409, EC 3.6.1.11, 3.6.1.40). Catalysed by exopolyphosphatase / guanosine-5'-triphosphate,3'-diphosphate pyrophosphatase: B1s21122_05470, B1s21122_05730.
Guanosine 3',5'-bis(diphosphate) <=> GDP. Guanosine 3',5'-bis(diphosphate) + H2O <=> GDP + Diphosphate (R00336, EC 3.1.7.2). Catalysed by GTP diphosphokinase / guanosine-3',5'-bis(diphosphate) 3'-diphosphatase: B1s21122_03030.
IDP <=> ITP. ATP + IDP <=> ADP + ITP (R00722, EC 2.7.4.6). Catalysed by nucleoside-diphosphate kinase: B1s21122_04635.
ITP => IMP. ITP + H2O <=> IMP + Diphosphate (R00720, EC 3.6.1.66). Catalysed by XTP/dITP diphosphohydrolase: rdgB.
XTP => Xanthosine 5'-phosphate. XTP + H2O <=> Xanthosine 5'-phosphate + Diphosphate (R02720, EC 3.6.1.66). Catalysed by XTP/dITP diphosphohydrolase: rdgB.
dIDP <=> dITP. ATP + dIDP <=> ADP + dITP (R03530, EC 2.7.4.6). Catalysed by nucleoside-diphosphate kinase: B1s21122_04635.
dITP => 2'-Deoxyinosine 5'-phosphate. dITP + H2O <=> 2'-Deoxyinosine 5'-phosphate + Diphosphate (R03531, EC 3.6.1.66). Catalysed by XTP/dITP diphosphohydrolase: rdgB.
Adenylyl sulfate => P1,P4-Bis(5'-adenosyl)tetraphosphate. Adenylyl sulfate + ATP <=> Sulfate + P1,P4-Bis(5'-adenosyl)tetraphosphate (R01618, EC 2.7.7.53). Catalysed by ATP adenylyltransferase: B1s21122_02955.

The pathway described above: Purine metabolism - Candidatus Nanopelagicus limnae
KEGG pathway abam00230
Class: Metabolism > Nucleotide metabolism

[Modules complete in this genome]
Adenine ribonucleotide biosynthesis, IMP => ADP,ATP (M00049)
PRPP biosynthesis, ribose-5P => PRPP (M00005)
